Pathway: Thiamine metabolism - Brevibacillus sedimenti
KEGG pathway ased00730
Organism: Brevibacillus sedimenti (Prokaryotes > Bacteria > Bacilli > Brevibacillus)
Derived from the reference map by orthology, which does not show that the pathway is active here.
Only part of this genome's gene assignments is listed here.
Class: Metabolism > Metabolism of cofactors and vitamins

Thiamine salvage pathway, HMP/HET => TMP (module M00899, complete in this genome):
1. 5-(2-Hydroxyethyl)-4-methylthiazole => 4-Methyl-5-(2-phosphooxyethyl)thiazole. ATP + 5-(2-Hydroxyethyl)-4-methylthiazole <=> ADP + 4-Methyl-5-(2-phosphooxyethyl)thiazole (R04448, EC 2.7.1.50). Catalysed by hydroxyethylthiazole kinase: thiM (IRT44_18925).
2. New starting compound: 4-Amino-5-hydroxymethyl-2-methylpyrimidine => 4-Amino-2-methyl-5-(phosphooxymethyl)pyrimidine. ATP + 4-Amino-5-hydroxymethyl-2-methylpyrimidine <=> ADP + 4-Amino-2-methyl-5-(phosphooxymethyl)pyrimidine (R03471, EC 2.7.1.49). Catalysed by hydroxymethylpyrimidine/phosphomethylpyrimidine kinase: thiD (IRT44_12875).
3. 4-Amino-2-methyl-5-(phosphooxymethyl)pyrimidine => 4-Amino-5-hydroxymethyl-2-methylpyrimidine diphosphate. ATP + 4-Amino-2-methyl-5-(phosphooxymethyl)pyrimidine <=> ADP + 4-Amino-5-hydroxymethyl-2-methylpyrimidine diphosphate (R04509, EC 2.7.4.7). Catalysed by hydroxymethylpyrimidine/phosphomethylpyrimidine kinase: thiD.
4. 4-Amino-5-hydroxymethyl-2-methylpyrimidine diphosphate + 4-Methyl-5-(2-phosphooxyethyl)thiazole => Thiamin monophosphate. 4-Amino-5-hydroxymethyl-2-methylpyrimidine diphosphate + 4-Methyl-5-(2-phosphooxyethyl)thiazole <=> Diphosphate + Thiamin monophosphate (R03223, EC 2.5.1.3). Catalysed by thiamine-phosphate pyrophosphorylase: IRT44_15485.

Thiamine biosynthesis, prokaryotes, AIR (+ DXP/glycine) => TMP/TPP (module M00895, partly present):
1. Sulfur-carrier protein => Adenylyl-[sulfur-carrier protein]. Reaction R07459.
2. Adenylyl-[sulfur-carrier protein] => Thiocarboxy-[sulfur-carrier protein]. [Enzyme]-S-sulfanylcysteine + Adenylyl-[sulfur-carrier protein] + Reduced acceptor <=> AMP + Thiocarboxy-[sulfur-carrier protein] + [Enzyme]-cysteine + Acceptor (R07461, EC 2.8.1.4). Catalysed by tRNA uracil 4-sulfurtransferase: thiI (IRT44_00530).
3. New starting compound: Glycine => Iminoglycine. Glycine + Oxygen <=> Iminoglycine + Hydrogen peroxide (R07463, EC 1.4.3.19). Catalysed by glycine oxidase: thiO (IRT44_08625), thiO (IRT44_16795).
4. 1-Deoxy-D-xylulose 5-phosphate + Iminoglycine + Thiocarboxy-[sulfur-carrier protein] => 2-[(2R,5Z)-2-Carboxy-4-methylthiazol-5(2H)-ylidene]ethyl phosphate. 1-Deoxy-D-xylulose 5-phosphate + Iminoglycine + Thiocarboxy-[sulfur-carrier protein] <=> 2-[(2R,5Z)-2-Carboxy-4-methylthiazol-5(2H)-ylidene]ethyl phosphate + Sulfur-carrier protein + 2 H2O (R10247, EC 2.8.1.10). Catalysed by thiazole synthase: IRT44_15315.
5. 2-[(2R,5Z)-2-Carboxy-4-methylthiazol-5(2H)-ylidene]ethyl phosphate <=> 2-(2-Carboxy-4-methylthiazol-5-yl)ethyl phosphate (R09977, EC 5.3.99.10). Catalysed by thiazole tautomerase (transcriptional regulator TenI): IRT44_15490.
6. New starting compound: Aminoimidazole ribotide => 4-Amino-2-methyl-5-(phosphooxymethyl)pyrimidine. Aminoimidazole ribotide + S-Adenosyl-L-methionine <=> 4-Amino-2-methyl-5-(phosphooxymethyl)pyrimidine + 5'-Deoxyadenosine + L-Methionine + Formate + CO (R03472, EC 4.1.99.17). Catalysed by phosphomethylpyrimidine synthase: thiC (IRT44_17570).
7. 4-Amino-2-methyl-5-(phosphooxymethyl)pyrimidine => 4-Amino-5-hydroxymethyl-2-methylpyrimidine diphosphate. Reaction R04509 (thiD), as in step 3 of module M00899.
8. 4-Amino-5-hydroxymethyl-2-methylpyrimidine diphosphate + 2-(2-Carboxy-4-methylthiazol-5-yl)ethyl phosphate => Thiamin monophosphate. 4-Amino-5-hydroxymethyl-2-methylpyrimidine diphosphate + 2-(2-Carboxy-4-methylthiazol-5-yl)ethyl phosphate <=> Thiamin monophosphate + Diphosphate + CO2 (R10712, EC 2.5.1.3). Catalysed by thiamine-phosphate pyrophosphorylase: IRT44_15485.
9. Thiamin monophosphate => Thiamin diphosphate. ATP + Thiamin monophosphate <=> ADP + Thiamin diphosphate (R00617, EC 2.7.4.16). Catalysed by thiamine-monophosphate kinase: thiL (IRT44_07390).

Further reactions:
- Thiamin monophosphate => Thiamine. Thiamin monophosphate + H2O <=> Thiamine + Orthophosphate (R02135, EC 3.1.3.100). Catalysed by ribosome biogenesis GTPase / thiamine phosphate phosphatase: rsgA (IRT44_01475), rsgA (IRT44_17965).
- Thiamine => Thiamin diphosphate. ATP + Thiamine <=> AMP + Thiamin diphosphate (R00619, EC 2.7.6.2). Catalysed by thiamine pyrophosphokinase: IRT44_04550.
- Thiamin diphosphate => Thiamin monophosphate. Thiamin diphosphate + H2O <=> Thiamin monophosphate + Orthophosphate (R00615, EC 3.6.1.-). Catalysed by ribosome biogenesis GTPase / thiamine phosphate phosphatase: rsgA.
- Thiamin diphosphate => Thiamin triphosphate. Thiamin diphosphate + ADP <=> Thiamin triphosphate + AMP (R11319, EC 2.7.4.3). Catalysed by adenylate kinase: IRT44_06410.
- Thiamine => 4-Amino-5-hydroxymethyl-2-methylpyrimidine + 5-(2-Hydroxyethyl)-4-methylthiazole. Thiamine + H2O <=> 4-Amino-5-hydroxymethyl-2-methylpyrimidine + 5-(2-Hydroxyethyl)-4-methylthiazole + H+ (R02133, EC 3.5.99.2). Catalysed by thiaminase (transcriptional activator TenA): tenA (IRT44_15305).
- 4-Amino-5-aminomethyl-2-methylpyrimidine => 4-Amino-5-hydroxymethyl-2-methylpyrimidine. 4-Amino-5-aminomethyl-2-methylpyrimidine + H2O <=> 4-Amino-5-hydroxymethyl-2-methylpyrimidine + Ammonia (R09993, EC 3.5.99.2). Catalysed by thiaminase (transcriptional activator TenA): tenA.
- D-Glyceraldehyde 3-phosphate + Pyruvate => 1-Deoxy-D-xylulose 5-phosphate. Pyruvate + D-Glyceraldehyde 3-phosphate <=> 1-Deoxy-D-xylulose 5-phosphate + CO2 (R05636, EC 2.2.1.7). Catalysed by 1-deoxy-D-xylulose-5-phosphate synthase: IRT44_13775.
- [Enzyme]-cysteine + L-Cysteine => [Enzyme]-S-sulfanylcysteine. [Enzyme]-cysteine + L-Cysteine <=> [Enzyme]-S-sulfanylcysteine + L-Alanine (R07460, EC 2.8.1.7). Catalysed by cysteine desulfurase: IRT44_00535, IRT44_11890.

Modules complete in this genome:
- Thiamine salvage pathway, HMP/HET => TMP (M00899)
